Coenzyme A biosynthesis in Mycolicibacterium holsaticum

Class: Cofactor biosynthesis. Proteins placed by automatic annotation (unreviewed entries).

Sub-pathway: CoA from (R)-pantothenate
Step 1 of 5: pantothenate kinase (EC 2.7.1.33). Genes: coaX (BHQ17_14210, A0A1E3RUY5), coaA (BHQ17_03845, A0A1E3S0Z3)
  (R)-pantothenate + ATP = (R)-4'-phosphopantothenate + ADP + H(+) [RHEA:16373]
Step 3 of 5: phosphopantothenoylcysteine decarboxylase (EC 4.1.1.36); phosphopantothenate--cysteine ligase (CTP) (EC 6.3.2.5). Genes: coaBC (BHQ17_17095, A0A1E3RMA2)
  N-[(R)-4-phosphopantothenoyl]-L-cysteine + H(+) = (R)-4'-phosphopantetheine + CO2 [RHEA:16793]
  (R)-4'-phosphopantothenate + L-cysteine + CTP = N-[(R)-4-phosphopantothenoyl]-L-cysteine + CMP + diphosphate + H(+) [RHEA:19397]
Step 4 of 5: pantetheine-phosphate adenylyltransferase (EC 2.7.7.3). Genes: coaD (BHQ17_18580, A0A1E3RE33)
  (R)-4'-phosphopantetheine + ATP + H(+) = 3'-dephospho-CoA + diphosphate [RHEA:19801]
Step 5 of 5: dephospho-CoA kinase (EC 2.7.1.24). Genes: coaE (BHQ17_20880, A0A1E3R912)
  3'-dephospho-CoA + ATP = ADP + CoA + H(+) [RHEA:18245]
